Pathway: Pyruvate metabolism - Acidovorax ebreus
KEGG pathway dia00620
Organism: Acidovorax ebreus (Prokaryotes > Bacteria > Betaproteobacteria > Diaphorobacter)
Derived from the reference map by orthology, which does not show that the pathway is active here.
Class: Metabolism > Carbohydrate metabolism

## Pyruvate oxidation, pyruvate => acetyl-CoA (module M00307, complete in this genome)
Step 1: Pyruvate + Thiamin diphosphate => 2-(alpha-Hydroxyethyl)thiamine diphosphate. Pyruvate + Thiamin diphosphate <=> 2-(alpha-Hydroxyethyl)thiamine diphosphate + CO2 (R00014, EC 1.2.4.1). Catalysed by pyruvate dehydrogenase E1 component: Dtpsy_2097, Dtpsy_1657.
Step 2: 2-(alpha-Hydroxyethyl)thiamine diphosphate + Enzyme N6-(lipoyl)lysine <=> [Dihydrolipoyllysine-residue acetyltransferase] S-acetyldihydrolipoyllysine + Thiamin diphosphate (R03270, EC 1.2.4.1). Catalysed by pyruvate dehydrogenase E1 component: Dtpsy_2097, Dtpsy_1657.
Step 3: [Dihydrolipoyllysine-residue acetyltransferase] S-acetyldihydrolipoyllysine <=> Acetyl-CoA + Enzyme N6-(dihydrolipoyl)lysine. Acetyl-CoA + Enzyme N6-(dihydrolipoyl)lysine <=> CoA + [Dihydrolipoyllysine-residue acetyltransferase] S-acetyldihydrolipoyllysine (R02569, EC 2.3.1.12). Catalysed by pyruvate dehydrogenase E2 component (dihydrolipoyllysine-residue acetyltransferase): Dtpsy_1658.
- Alternative to steps 1-3: Pyruvate => Acetyl-CoA. Pyruvate + CoA + NAD+ <=> Acetyl-CoA + CO2 + NADH + H+ (R00209, EC 1.2.1.104). Catalysed by pyruvate dehydrogenase E1 component: Dtpsy_2097, Dtpsy_1657; dihydrolipoyl dehydrogenase: Dtpsy_1629, Dtpsy_1659, Dtpsy_1904, Dtpsy_1140; pyruvate dehydrogenase E2 component (dihydrolipoyllysine-residue acetyltransferase): Dtpsy_1658.
Step 4: Enzyme N6-(dihydrolipoyl)lysine <=> Enzyme N6-(lipoyl)lysine. Enzyme N6-(dihydrolipoyl)lysine + NAD+ <=> Enzyme N6-(lipoyl)lysine + NADH + H+ (R07618, EC 1.8.1.4). Catalysed by dihydrolipoyl dehydrogenase: Dtpsy_1629, Dtpsy_1659, Dtpsy_1904, Dtpsy_1140.

## Phosphate acetyltransferase-acetate kinase pathway, acetyl-CoA => acetate (module M00579, complete in this genome)
Step 1: Acetyl-CoA <=> Acetyl phosphate. Acetyl-CoA + Orthophosphate <=> CoA + Acetyl phosphate (R00230, EC 2.3.1.8). Catalysed by phosphate acetyltransferase: Dtpsy_1312.
Step 2: Acetyl phosphate <=> Acetate. ATP + Acetate <=> ADP + Acetyl phosphate (R00315, EC 2.7.2.1). Catalysed by acetate kinase: Dtpsy_1295.

## CAM (Crassulacean acid metabolism), dark (module M00168, complete in this genome)
Step 1: Phosphoenolpyruvate + CO2 => Oxaloacetate. Orthophosphate + Oxaloacetate <=> H2O + Phosphoenolpyruvate + CO2 (R00345, EC 4.1.1.31). Catalysed by phosphoenolpyruvate carboxylase: Dtpsy_2376.
Step 2: Oxaloacetate <=> (S)-Malate. (S)-Malate + NAD+ <=> Oxaloacetate + NADH + H+ (R00342, EC 1.1.1.37). Catalysed by malate dehydrogenase: Dtpsy_2281.

## Further reactions
- (S)-Malate <=> Pyruvate + CO2. (S)-Malate + NADP+ <=> Pyruvate + CO2 + NADPH + H+ (R00216, EC 1.1.1.40). Catalysed by malate dehydrogenase (oxaloacetate-decarboxylating)(NADP+): Dtpsy_1033, Dtpsy_3465.
- Pyruvate <=> Phosphoenolpyruvate. ATP + Pyruvate + H2O <=> AMP + Phosphoenolpyruvate + Orthophosphate (R00199, EC 2.7.9.2). Catalysed by pyruvate, water dikinase: Dtpsy_2366.
- Phosphoenolpyruvate => Pyruvate. ATP + Pyruvate <=> ADP + Phosphoenolpyruvate (R00200, EC 2.7.1.40). Catalysed by pyruvate kinase: Dtpsy_3305.
- Acetyl phosphate => Acetate. Acetyl phosphate + H2O <=> Acetate + Orthophosphate (R00317, EC 3.6.1.7). Catalysed by acylphosphatase: Dtpsy_0009.
- Acetate <=> Acetyl-CoA. ATP + Acetate + CoA <=> ADP + Acetyl-CoA + Orthophosphate (R00229, EC 6.2.1.13). Catalysed by acetate---CoA ligase (ADP-forming): Dtpsy_3325, Dtpsy_3421.
- Acetate <=> Acetyl adenylate. ATP + Acetate <=> Diphosphate + Acetyl adenylate (R00316, EC 6.2.1.1). Catalysed by acetyl-CoA synthetase: Dtpsy_0983.
- Acetyl adenylate <=> Acetyl-CoA. Acetyl adenylate + CoA <=> AMP + Acetyl-CoA (R00236, EC 6.2.1.1). Catalysed by acetyl-CoA synthetase: Dtpsy_0983.
- Acetyl-CoA => Acetoacetyl-CoA. 2 Acetyl-CoA <=> CoA + Acetoacetyl-CoA (R00238, EC 2.3.1.9). Catalysed by acetyl-CoA C-acetyltransferase: Dtpsy_0032, Dtpsy_0142, Dtpsy_1682, Dtpsy_1734, Dtpsy_1542, Dtpsy_3054, Dtpsy_2019, Dtpsy_3019.
- Acetyl-CoA => (S)-Malate. (S)-Malate + CoA <=> Acetyl-CoA + H2O + Glyoxylate (R00472, EC 2.3.3.9). Catalysed by malate synthase: Dtpsy_0327.
- Acetate <=> Acetyl-CoA. Succinyl-CoA + Acetate <=> Acetyl-CoA + Succinate (R10343, EC 2.8.3.18). Catalysed by succinyl-CoA:acetate CoA-transferase: Dtpsy_0066.
- Acetyl-CoA => Malonyl-CoA. ATP + Acetyl-CoA + HCO3- <=> ADP + Orthophosphate + Malonyl-CoA (R00742, EC 6.4.1.2). Catalysed by acetyl-CoA carboxylase, biotin carboxylase subunit: Dtpsy_3422, Dtpsy_2948; acetyl-CoA carboxylase carboxyl transferase subunit alpha: Dtpsy_2089; acetyl-CoA carboxylase carboxyl transferase subunit beta: Dtpsy_2594; acetyl-CoA carboxylase biotin carboxyl carrier protein: Dtpsy_2949.
- Acetyl-CoA => alpha-Isopropylmalate. alpha-Isopropylmalate + CoA <=> Acetyl-CoA + 3-Methyl-2-oxobutanoic acid + H2O (R01213, EC 2.3.3.13). Catalysed by 2-isopropylmalate synthase: Dtpsy_1948, Dtpsy_1949.
- (R)-Lactate => Pyruvate. (R)-Lactate + 2 Ferricytochrome c <=> Pyruvate + 2 Ferrocytochrome c + 2 H+ (R00197, EC 1.1.2.4). Catalysed by D-lactate dehydrogenase (cytochrome): Dtpsy_0061.
- Phosphoenolpyruvate => Pyruvate. Nucleoside triphosphate + Pyruvate <=> NDP + Phosphoenolpyruvate (R02320, EC 2.7.1.40). Catalysed by pyruvate kinase: Dtpsy_3305.
- Oxaloacetate <=> Phosphoenolpyruvate. GTP + Oxaloacetate <=> GDP + Phosphoenolpyruvate + CO2 (R00431, EC 4.1.1.32). Catalysed by phosphoenolpyruvate carboxykinase (GTP): Dtpsy_0097.
- Oxaloacetate <=> Phosphoenolpyruvate. ITP + Oxaloacetate <=> IDP + Phosphoenolpyruvate + CO2 (R00726, EC 4.1.1.32). Catalysed by phosphoenolpyruvate carboxykinase (GTP): Dtpsy_0097.
- (S)-Malate <=> Fumarate. (S)-Malate <=> Fumarate + H2O (R01082, EC 4.2.1.2). Catalysed by fumarate hydratase, class I: Dtpsy_0974; fumarate hydratase, class II: Dtpsy_0975.
- (S)-Lactate => Pyruvate. (S)-Lactate + 2 Ferricytochrome c <=> Pyruvate + 2 Ferrocytochrome c + 2 H+ (R00196, EC 1.1.2.3). Catalysed by L-lactate dehydrogenase (cytochrome): Dtpsy_2651, Dtpsy_2810.
- Ethanol <=> Acetaldehyde. Ethanol + NADP+ <=> Acetaldehyde + NADPH + H+ (R00746, EC 1.1.1.2). Catalysed by alcohol dehydrogenase (NADP+): Dtpsy_0624.
- Acetaldehyde <=> Acetate. Acetaldehyde + NAD+ + H2O <=> Acetate + NADH + H+ (R00710, EC 1.2.1.3). Catalysed by aldehyde dehydrogenase (NAD+): Dtpsy_1966.
- Acetaldehyde <=> Acetate. Acetaldehyde + NADP+ + H2O <=> Acetate + NADPH + H+ (R00711, EC 1.2.1.-). Catalysed by aldehyde dehydrogenase: Dtpsy_1694.
- Ethanol <=> Acetaldehyde. Ethanol + NAD+ <=> Acetaldehyde + NADH + H+ (R00754, EC 1.1.1.1). Catalysed by S-(hydroxymethyl)glutathione dehydrogenase / alcohol dehydrogenase: Dtpsy_2290; alcohol dehydrogenase, propanol-preferring: Dtpsy_1693.
- (R)-S-Lactoylglutathione => (R)-Lactate. (R)-S-Lactoylglutathione + H2O <=> Glutathione + (R)-Lactate (R01736, EC 3.1.2.6). Catalysed by hydroxyacylglutathione hydrolase: Dtpsy_1975, Dtpsy_0220.
- (R)-Lactaldehyde <=> Methylglyoxal. (R)-Lactaldehyde + NAD+ <=> Methylglyoxal + NADH + H+ (R02527, EC 1.1.1.79). Catalysed by glyoxylate/hydroxypyruvate reductase: Dtpsy_3039.
- (R)-S-Lactoylglutathione <=> Methylglyoxal. (R)-S-Lactoylglutathione <=> Glutathione + Methylglyoxal (R02530, EC 4.4.1.5). Catalysed by lactoylglutathione lyase: Dtpsy_1854, Dtpsy_1870.

## Other genes on the map
- Dtpsy_1370: D-isomer specific 2-hydroxyacid dehydrogenase NAD-binding [K00090; EC 1.1.1.79, 1.1.1.81, 1.1.1.215]

## Modules complete in this genome
- Phosphate acetyltransferase-acetate kinase pathway, acetyl-CoA => acetate (M00579)
- CAM (Crassulacean acid metabolism), dark (M00168)
- Pyruvate oxidation, pyruvate => acetyl-CoA (M00307)
